L-methionine biosynthesis via salvage pathway in Streptococcus gwangjuensis

Class: Amino-acid biosynthesis. Proteins placed by automatic annotation (unreviewed entries).

Sub-pathway: S-methyl-5-thio-alpha-D-ribose 1-phosphate from S-methyl-5'-thioadenosine (hydrolase route)
Step 1 of 2: adenosylhomocysteine nucleosidase (EC 3.2.2.9). Genes: D7D53_03020 (A0A387AZI4)
  5'-deoxyadenosine + H2O = 5-deoxy-D-ribose + adenine [RHEA:29859]
